AGORA2 Peptoniphilus indolicus ATCC 29427: Methionine and cysteine metabolism
Organism: Peptoniphilus indolicus ATCC 29427
15 reactions and 15 genes.
Reactions are grouped by the subsystem they have in other AGORA2 strains.

1. O-acetylhomoserine (thiol)-lyase (AHSERL2), EC 2.5.1.49
   O-Acetyl-L-homoserine + Hydrogen sulfide => Acetate + H+ + L-homocysteine  (cytoplasm)
   Genes: 997350.3.46.peg
   MetaNetX MNXR30666

2. O-Acetyl-L-homoserine acetate-lyase (AHSERL3), EC 2.5.1.49
   O-Acetyl-L-homoserine + Reduced thioredoxin + thiosulfate(2-) <=> Acetate + H+ + L-homocysteine + Sulfite + Oxidized thioredoxin  (cytoplasm)
   Genes: g.28898.CDS.803
   MetaNetX MNXR93985

3. cysteine synthase (Thiosulfate) (CYSS3r), EC 2.5.1.47
   O-Acetyl-L-serine + Reduced thioredoxin + thiosulfate(2-) <=> Acetate + L-cysteine + H+ + Sulfite + Oxidized thioredoxin  (cytoplasm)
   Genes: g.28898.CDS.1237
   MetaNetX MNXR82091

4. L-methionine-S-oxide reductase, reversible (METSOXR1r), EC 1.8.4.13, 1.8.4.14
   L-Methionine Sulfoxide + Reduced thioredoxin <=> H2O + L-methionine + Oxidized thioredoxin  (cytoplasm)
   Genes: g.28898.CDS.533
   MetaNetX MNXR83306

5. Methionine Adenosyltransferase (METAT), EC 2.5.1.6
   ATP + H2O + L-methionine => S-Adenosyl-L-methionine + phosphate + Diphosphate  (cytoplasm)
   Genes: g.28898.CDS.599 or g.28898.CDS.523
   Rhea 21083; KEGG R00177; MetaNetX MNXR101407

6. homocysteine S-methyltransferase (HCYSMT), EC 2.1.1.10
   S-Adenosyl-L-methionine + L-homocysteine => S-Adenosyl-L-homocysteine + H+ + L-methionine  (cytoplasm)
   Genes: 997350.3.981.peg
   MetaNetX MNXR2929

7. Adenosylhomocysteinase (AHC), EC 3.3.1.1
   S-Adenosyl-L-homocysteine + H2O <=> Adenosine + L-homocysteine  (cytoplasm)
   Genes: g.28898.CDS.130
   MetaNetX MNXR578

8. Cystathionine Beta-Synthase (CYSTS), EC 4.2.1.22
   L-homocysteine + L-serine => L-cystathionine + H2O  (cytoplasm)
   Genes: 997350.3.1476_5.peg
   Rhea 10115; KEGG R01290; MetaNetX MNXR97019

9. Homocysteine Methyltransferase (HCYSMT2), EC 2.1.1.10
   L-homocysteine + S-Methyl-L-methionine => H+ + 2 L-methionine  (cytoplasm)
   Genes: g.28898.CDS.1757
   MetaNetX MNXR2930

10. homoserine O-succinyltransferase (HSST), EC 2.3.1.46
   L-homoserine + Succinyl-CoA => CoA + O-Succinyl-L-homoserine  (cytoplasm)
   Genes: 997350.3.804.peg
   MetaNetX MNXR3051

11. O-succinylhomoserine lyase (H2S), irreversible (SHSL2), EC 4.2.99.9
   Hydrogen sulfide + O-Succinyl-L-homoserine => H+ + L-homocysteine + Succinate  (cytoplasm)
   Genes: g.28898.CDS.803
   MetaNetX MNXR32404

12. 3-Mercaptopyruvate Sulfurtransferase (MCPST), EC 2.8.1.2
   hydrogen cyanide + 3-mercaptopyruvate => H+ + Pyruvate + thiocyanate  (cytoplasm)
   Genes: g.28898.CDS.1137
   KEGG R03106; MetaNetX MNXR101422

13. Serine acetyltransferase (EC 2.3.1.30) (SERATi)
   Acetyl-CoA + L-serine => O-Acetyl-L-serine + CoA  (cytoplasm)
   Genes: 997350.3.1475_1.peg
   MetaNetX MNXR4808

14. cysteine synthase (CYSS), EC 2.5.1.47
   O-Acetyl-L-serine + Hydrogen sulfide => Acetate + L-cysteine + H+  (cytoplasm)
   Genes: 997350.3.1476_5.peg
   MetaNetX MNXR30965

15. L-Serine Ammonia-Lyase Ec:4.3.1.17 (r0060)
   L-serine => Ammonium + Pyruvate  (cytoplasm)
   Genes: g.28898.CDS.585 and g.28898.CDS.628
   MetaNetX MNXR84190

Genes: g.28898.CDS.130, 997350.3.46.peg, g.28898.CDS.803, 997350.3.1476_5.peg, g.28898.CDS.1237, 997350.3.981.peg, g.28898.CDS.1757, 997350.3.804.peg, g.28898.CDS.1137, g.28898.CDS.599, g.28898.CDS.523, g.28898.CDS.533, 997350.3.1475_1.peg, g.28898.CDS.585, g.28898.CDS.628